A KEGG organism pathway
Organism: Geobacter anodireducens (Prokaryotes > Bacteria > Thermodesulfobacteriota > Geobacter)
Projected from a reference pathway through KEGG orthologs, so not all of it need apply to this organism.
Only part of this genome's gene assignments is listed here.

Reaction sequence 1:
1. L-Glutamate => L-Glutamyl 5-phosphate. ATP + L-Glutamate <=> ADP + L-Glutamyl 5-phosphate (R00239, EC 2.7.2.11). Catalysed by glutamate 5-kinase: A2G06_15135.
2. L-Glutamyl 5-phosphate => L-Glutamate 5-semialdehyde. L-Glutamate 5-semialdehyde + Orthophosphate + NADP+ <=> L-Glutamyl 5-phosphate + NADPH + H+ (R03313, EC 1.2.1.41). Catalysed by glutamate-5-semialdehyde dehydrogenase: proA (A2G06_15130).
3. L-Glutamate 5-semialdehyde <=> (S)-1-Pyrroline-5-carboxylate. L-Glutamate 5-semialdehyde <=> (S)-1-Pyrroline-5-carboxylate + H2O (R03314). Non-enzymatic.
4. (S)-1-Pyrroline-5-carboxylate <=> L-Proline. L-Proline + NADP+ <=> (S)-1-Pyrroline-5-carboxylate + NADPH + H+ (R01251, EC 1.5.1.2). Catalysed by pyrroline-5-carboxylate reductase: A2G06_04935.

Further reactions:
- S-Adenosylmethioninamine + Putrescine => Spermidine. S-Adenosylmethioninamine + Putrescine <=> 5'-Methylthioadenosine + Spermidine (R01920, EC 2.5.1.16). Catalysed by spermidine synthase: A2G06_05085.
- (S)-1-Pyrroline-5-carboxylate <=> L-Proline. L-Proline + NAD+ <=> (S)-1-Pyrroline-5-carboxylate + NADH + H+ (R01248, EC 1.5.1.2). Catalysed by pyrroline-5-carboxylate reductase: A2G06_04935.
- N-Carbamoylputrescine => Putrescine. N-Carbamoylputrescine + H2O <=> Putrescine + CO2 + Ammonia (R01152, EC 3.5.1.53). Catalysed by N-carbamoylputrescine amidase: A2G06_11630.
- Agmatine => N1-[(S)-3-amino-3-carboxypropyl]agmatine. N1-[(S)-3-amino-3-carboxypropyl]agmatine + NADP+ + H2O <=> Agmatine + L-Aspartate 4-semialdehyde + NADPH + H+ (R13291, EC 1.5.1.55). Catalysed by carboxyaminopropylagmatine dehydrogenase: A2G06_04945.
- Creatinine <=> Creatine. Creatinine + H2O <=> Creatine (R01884, EC 3.5.2.10). Catalysed by creatinine amidohydrolase: A2G06_08360.
- L-1-Pyrroline-3-hydroxy-5-carboxylate => Hydroxyproline. Hydroxyproline + NAD+ <=> L-1-Pyrroline-3-hydroxy-5-carboxylate + NADH + H+ (R03291, EC 1.5.1.2). Catalysed by pyrroline-5-carboxylate reductase: A2G06_04935.
- L-1-Pyrroline-3-hydroxy-5-carboxylate => Hydroxyproline. Hydroxyproline + NADP+ <=> L-1-Pyrroline-3-hydroxy-5-carboxylate + NADPH + H+ (R03293, EC 1.5.1.2). Catalysed by pyrroline-5-carboxylate reductase: A2G06_04935.
- L-erythro-4-Hydroxyglutamate => (4R)-4-Hydroxy-2-oxoglutarate. L-erythro-4-Hydroxyglutamate + 2-Oxoglutarate <=> (4R)-4-Hydroxy-2-oxoglutarate + L-Glutamate (R05052, EC 2.6.1.1). Catalysed by aspartate aminotransferase: A2G06_10625; aspartate aminotransferase: A2G06_11490.

The pathway described above: Arginine and proline metabolism - Geobacter anodireducens
KEGG pathway gao00330
Class: Metabolism > Amino acid metabolism

Modules complete in this genome:
- Proline biosynthesis, glutamate => proline (M00015)
